Amino sugar and nucleotide sugar metabolism - Desulfofustis limnaeus
KEGG pathway dlm00520
Organism: Desulfofustis limnaeus (Prokaryotes > Bacteria > Thermodesulfobacteriota > Desulfofustis)
The steps and any description are KEGG's general ones. This genome's genes are matched to them by orthology.
Class: Metabolism > Glycan biosynthesis and metabolism

UDP-MurNAc biosynthesis, Fru-6P => UDP-MurNAc (module M00995, complete in this genome)
1) D-Fructose 6-phosphate => D-Glucosamine 6-phosphate. L-Glutamine + D-Fructose 6-phosphate <=> L-Glutamate + D-Glucosamine 6-phosphate (R00768, EC 2.6.1.16). Catalysed by glutamine---fructose-6-phosphate transaminase (isomerizing): glmS (DPPLL_11940).
2) D-Glucosamine 6-phosphate <=> alpha-D-Glucosamine 1-phosphate. alpha-D-Glucosamine 1-phosphate <=> D-Glucosamine 6-phosphate (R02060, EC 5.4.2.10). Catalysed by phosphoglucosamine mutase: glmM (DPPLL_12400).
3) alpha-D-Glucosamine 1-phosphate => N-Acetyl-alpha-D-glucosamine 1-phosphate. Acetyl-CoA + alpha-D-Glucosamine 1-phosphate <=> CoA + N-Acetyl-alpha-D-glucosamine 1-phosphate (R05332, EC 2.3.1.157). Catalysed by bifunctional UDP-N-acetylglucosamine pyrophosphorylase / glucosamine-1-phosphate N-acetyltransferase: DPPLL_02470; glucosamine-1-phosphate N-acetyltransferase: DPPLL_11830.
4) N-Acetyl-alpha-D-glucosamine 1-phosphate => UDP-N-acetyl-alpha-D-glucosamine. UTP + N-Acetyl-alpha-D-glucosamine 1-phosphate <=> Diphosphate + UDP-N-acetyl-alpha-D-glucosamine (R00416, EC 2.7.7.23). Catalysed by bifunctional UDP-N-acetylglucosamine pyrophosphorylase / glucosamine-1-phosphate N-acetyltransferase: DPPLL_02470.
5) UDP-N-acetyl-alpha-D-glucosamine => UDP-N-acetyl-3-(1-carboxyvinyl)-D-glucosamine. Phosphoenolpyruvate + UDP-N-acetyl-alpha-D-glucosamine <=> UDP-N-acetyl-3-(1-carboxyvinyl)-D-glucosamine + Orthophosphate (R00660, EC 2.5.1.7). Catalysed by UDP-N-acetylglucosamine 1-carboxyvinyltransferase: murA (DPPLL_18910).
6) UDP-N-acetyl-3-(1-carboxyvinyl)-D-glucosamine => UDP-N-acetylmuramate. UDP-N-acetylmuramate + NAD+ <=> UDP-N-acetyl-3-(1-carboxyvinyl)-D-glucosamine + NADH + H+ (R03191, EC 1.3.1.98). Catalysed by UDP-N-acetylmuramate dehydrogenase: murB (DPPLL_07280). Alternatively: UDP-N-acetylmuramate + NADP+ <=> UDP-N-acetyl-3-(1-carboxyvinyl)-D-glucosamine + NADPH + H+ (R03192, EC 1.3.1.98). Catalysed by UDP-N-acetylmuramate dehydrogenase: murB.

UDP-Glc biosynthesis, Glc => UDP-Glc (module M00549, complete in this genome)
1) alpha-D-Glucose => alpha-D-Glucose 6-phosphate. ATP + alpha-D-Glucose <=> ADP + alpha-D-Glucose 6-phosphate (R01786, EC 2.7.1.2). Catalysed by glucokinase: glk (DPPLL_33480).
2) alpha-D-Glucose 6-phosphate <=> D-Glucose 1-phosphate. D-Glucose 1-phosphate <=> alpha-D-Glucose 6-phosphate (R00959, EC 5.4.2.2). Catalysed by phosphomannomutase / phosphoglucomutase: xanA (DPPLL_28390).
3) D-Glucose 1-phosphate <=> UDP-glucose. UTP + D-Glucose 1-phosphate <=> Diphosphate + UDP-glucose (R00289, EC 2.7.7.9). Catalysed by UTP--glucose-1-phosphate uridylyltransferase: DPPLL_14730.

GDP-Man biosynthesis, Fru-6P => GDP-Man (module M01000, complete in this genome)
1) D-Fructose 6-phosphate <=> D-Mannose 6-phosphate. D-Mannose 6-phosphate <=> D-Fructose 6-phosphate (R00772, EC 5.3.1.8). Catalysed by mannose-1-phosphate guanylyltransferase / mannose-6-phosphate isomerase: manC (DPPLL_28380).
2) D-Mannose 6-phosphate <=> D-Mannose 1-phosphate (R01818, EC 5.4.2.8). Catalysed by phosphomannomutase / phosphoglucomutase: xanA.
3) D-Mannose 1-phosphate <=> GDP-mannose. GTP + D-Mannose 1-phosphate <=> Diphosphate + GDP-mannose (R00885, EC 2.7.7.13). Catalysed by mannose-1-phosphate guanylyltransferase: DPPLL_12000; mannose-1-phosphate guanylyltransferase / mannose-6-phosphate isomerase: manC.

UDP-GlcA/GalA biosynthesis, UDP-Glc => UDP-GlcA => UDP-GalA (module M00999, complete in this genome)
1) UDP-glucose => UDP-glucuronate. UDP-glucose + H2O + 2 NAD+ <=> UDP-glucuronate + 2 NADH + 2 H+ (R00286, EC 1.1.1.22). Catalysed by UDPglucose 6-dehydrogenase: DPPLL_10980.
2) UDP-glucuronate <=> UDP-D-galacturonate (R01385, EC 5.1.3.6). Catalysed by UDP-glucuronate 4-epimerase: uge (DPPLL_18850).

Further reactions
N-Acetylmuramate => N-Acetylmuramic acid alpha-1-phosphate. N-Acetylmuramate + ATP <=> N-Acetylmuramic acid alpha-1-phosphate + ADP (R11024, EC 2.7.1.221). Catalysed by N-acetylmuramate 1-kinase: DPPLL_12010.
UDP-glucuronate => UDP-D-xylose. UDP-glucuronate <=> UDP-D-xylose + CO2 (R01384, EC 4.1.1.35). Catalysed by UDP-glucuronate decarboxylase: DPPLL_34910.
alpha-D-Galactose 1-phosphate <=> UDP-alpha-D-galactose. UDP-glucose + alpha-D-Galactose 1-phosphate <=> D-Glucose 1-phosphate + UDP-alpha-D-galactose (R00955, EC 2.7.7.12). Catalysed by UDPglucose--hexose-1-phosphate uridylyltransferase: galT (DPPLL_12940).
UDP-glucose <=> UDP-alpha-D-galactose (R00291, EC 5.1.3.2). Catalysed by UDP-glucose 4-epimerase: galE (DPPLL_29060), DPPLL_35240.
UDP-N-acetyl-alpha-D-glucosamine <=> UDP-N-acetyl-D-mannosamine (R00420, EC 5.1.3.14). Catalysed by UDP-N-acetylglucosamine 2-epimerase (non-hydrolysing): wecB (DPPLL_12470).
N-Acetyl-D-glucosamine => N-Acetyl-alpha-D-glucosamine 1-phosphate. N-Acetyl-D-glucosamine + ATP <=> N-Acetyl-alpha-D-glucosamine 1-phosphate + ADP (R08968, EC 2.7.1.162, 2.7.1.-). Catalysed by N-acetylmuramate 1-kinase: DPPLL_12010.
Chitobiose => N-Acetyl-D-glucosamine. Chitobiose + H2O <=> 2 N-Acetyl-D-glucosamine (R00022, EC 3.2.1.52). Catalysed by beta-N-acetylhexosaminidase: DPPLL_07460.
alpha-D-Glucose 6-phosphate <=> beta-D-Fructose 6-phosphate (R02740, EC 5.3.1.9). Catalysed by glucose-6-phosphate isomerase: pgi (DPPLL_01090).
alpha-D-Glucose 6-phosphate <=> D-Fructose 6-phosphate (R13199, EC 5.3.1.9). Catalysed by glucose-6-phosphate isomerase: pgi.
D-Glucose 1-phosphate <=> ADP-glucose. ATP + D-Glucose 1-phosphate <=> Diphosphate + ADP-glucose (R00948, EC 2.7.7.27). Catalysed by glucose-1-phosphate adenylyltransferase: DPPLL_05460, glgC (DPPLL_05470).
D-Glucose 1-phosphate => dTDP-glucose. dTTP + D-Glucose 1-phosphate <=> Diphosphate + dTDP-glucose (R02328, EC 2.7.7.24). Catalysed by glucose-1-phosphate thymidylyltransferase: rfbA (DPPLL_28400).
D-Fructose => D-Fructose 6-phosphate. ATP + D-Fructose <=> ADP + D-Fructose 6-phosphate (R00760, EC 2.7.1.4). Catalysed by fructokinase: DPPLL_38130.

Modules complete in this genome
UDP-Glc biosynthesis, Glc => UDP-Glc (M00549)
UDP-GlcNAc biosynthesis, prokaryotes, Fru-6P => UDP-GlcNAc (M00909)
UDP-MurNAc biosynthesis, Fru-6P => UDP-MurNAc (M00995)
UDP-GlcA/GalA biosynthesis, UDP-Glc => UDP-GlcA => UDP-GalA (M00999)
GDP-Man biosynthesis, Fru-6P => GDP-Man (M01000)
